Pathway: Basal transcription factors - Frieseomelitta varia
KEGG pathway fvi03022
Organism: Frieseomelitta varia (Eukaryotes > Animals > Insects > Hymenoptera)
Genes are placed on KEGG's reference pathway by orthology. The organism may not use every step.
Class: Genetic Information Processing > Transcription

Genes
- TfIIA-L (122532088): transcription initiation factor IIA subunit 1-like isoform X1 [K03122]
- TfIIA-S (122533235): transcription initiation factor IIA subunit 2 [K03123]
- TfIIB (122538340): transcription initiation factor IIB [K03124]
- Trf2 (122528671): TATA box-binding protein-like 1 isoform X1 [K03120]
- Tbp (122529782): TATA-box-binding protein [K03120]
- Trf (122531468): TATA-box-binding protein-like [K03120]
- Taf1 (122527110): transcription initiation factor TFIID subunit 1 isoform X1 [K03125; EC 2.3.1.48, 2.7.11.1]
- Taf2 (122538230): transcription initiation factor TFIID subunit 2 [K03128]
- Taf7 (122529944): transcription initiation factor TFIID subunit 7 [K03132]
- Taf8 (122527727): transcription initiation factor TFIID subunit 8-like [K14649]
- Taf3 (122536175): transcription initiation factor TFIID subunit 3 isoform X1 [K14650]
- 122538197: transcription initiation factor TFIID subunit 10-like [K03134]
- wda (122528617): TAF5-like RNA polymerase II p300/CBP-associated factor-associated factor 65 kDa subunit 5L isoform X1 [K03130]
- Taf5 (122529887): transcription initiation factor TFIID subunit 5 [K03130]
- Taf4 (122537671): transcription initiation factor TFIID subunit 4 isoform X1 [K03129]
- Taf12 (122539047): transcription initiation factor TFIID subunit 12 [K03126]
- 122530723: transcription initiation factor TFIID subunit 6-like [K03131]
- 122534923: uncharacterized protein LOC122534923 [K03131]
- Taf9 (122531882): transcription initiation factor TFIID subunit 9 isoform X1 [K03133]
- Taf11 (122536035): transcription initiation factor TFIID subunit 11 isoform X1 [K03135]
- Taf13 (122537243): transcription initiation factor TFIID subunit 13 isoform X1 [K03127]
- TfIIEalpha (122528183): general transcription factor IIE subunit 1 [K03136]
- TfIIEbeta (122536941): general transcription factor IIE subunit 2 [K03137]
- TfIIFalpha (122527658): general transcription factor IIF subunit 1 isoform X1 [K03138]
- TfIIFbeta (122534051): general transcription factor IIF subunit 2 isoform X1 [K03139; EC 5.6.2.-]
- Tfb1 (122526940): general transcription factor IIH subunit 1 [K03141]
- Ssl1 (122536799): general transcription factor IIH subunit 2 [K03142]
- Tfb4 (122528323): general transcription factor IIH subunit 3 isoform X1 [K03143]
- mrn (122537325): general transcription factor IIH subunit 4 [K03144]
- hay (122531710): general transcription and DNA repair factor IIH helicase subunit XPB [K10843; EC 5.6.2.4]
- Xpd (122527795): general transcription and DNA repair factor IIH helicase subunit XPD [K10844; EC 5.6.2.3]
- Tfb5 (122531106): general transcription factor IIH subunit 5 [K10845]
- Cdk7 (122536728): cyclin-dependent kinase 7 [K02202; EC 2.7.11.22, 2.7.11.23]
- Mat1 (122538333): CDK-activating kinase assembly factor MAT1 [K10842]
- CycH (122526907): cyclin-H [K06634]
